Pathway: Galactose metabolism - Pendulispora rubella
KEGG pathway prue00052
Organism: Pendulispora rubella (Prokaryotes > Bacteria > Myxococcota > Pendulispora)
Derived from the reference map by orthology, which does not show that the pathway is active here.
Class: Metabolism > Carbohydrate metabolism

Galactose degradation, Leloir pathway, galactose => alpha-D-glucose-1P (module M00632, complete in this genome)
Step 1: D-Galactose <=> alpha-D-Galactose (R10619, EC 5.1.3.3). Catalysed by aldose 1-epimerase: LVJ94_43185.
Step 2: alpha-D-Galactose => alpha-D-Galactose 1-phosphate. ATP + alpha-D-Galactose <=> ADP + alpha-D-Galactose 1-phosphate (R01092, EC 2.7.1.6). Catalysed by galactokinase: galK (LVJ94_23170).
Step 3: alpha-D-Galactose 1-phosphate + UDP-glucose <=> UDP-alpha-D-galactose + D-Glucose 1-phosphate. UDP-glucose + alpha-D-Galactose 1-phosphate <=> D-Glucose 1-phosphate + UDP-alpha-D-galactose (R00955, EC 2.7.7.12). Catalysed by UDPglucose--hexose-1-phosphate uridylyltransferase: galT (LVJ94_23165).
Step 4: UDP-alpha-D-galactose <=> UDP-glucose. UDP-glucose <=> UDP-alpha-D-galactose (R00291, EC 5.1.3.2). Catalysed by UDP-glucose 4-epimerase: LVJ94_16105, LVJ94_22685, galE (LVJ94_23175), LVJ94_23640, LVJ94_45715.

Further reactions
* D-Galactonate => 2-Dehydro-3-deoxy-D-galactonate. D-Galactonate <=> 2-Dehydro-3-deoxy-D-galactonate + H2O (R03033, EC 4.2.1.6). Catalysed by galactonate dehydratase: LVJ94_06810.
* D-Tagatose 6-phosphate <=> D-Tagatose 1,6-bisphosphate. D-Tagatose 6-phosphate + ATP <=> D-Tagatose 1,6-bisphosphate + ADP (R03236, EC 2.7.1.11, 2.7.1.144). Catalysed by tagatose 6-phosphate kinase: LVJ94_17890; ATP-dependent phosphofructokinase / diphosphate-dependent phosphofructokinase: LVJ94_46415.
* Galactitol => Galactitol 1-phosphate. Galactitol + Protein N(pi)-phospho-L-histidine <=> Galactitol 1-phosphate + Protein histidine (R05570, EC 2.7.1.200). Catalysed by galactitol PTS system EIIA component: LVJ94_20680; galactitol PTS system EIIB component: LVJ94_20665; galactitol PTS system EIIC component: LVJ94_20675.
* Lactose => alpha-D-Glucose + D-Galactose. Lactose + H2O <=> alpha-D-Glucose + D-Galactose (R01678, EC 3.2.1.23). Catalysed by beta-galactosidase: LVJ94_01640, LVJ94_04470, LVJ94_05965, LVJ94_14285, LVJ94_31230, LVJ94_32495.
* alpha-D-Glucose <=> alpha-D-Glucose 6-phosphate. ATP + alpha-D-Glucose <=> ADP + alpha-D-Glucose 6-phosphate (R01786, EC 2.7.1.2). Catalysed by glucokinase: glk (LVJ94_19030).
* Galactan => D-Galactose. Galactan + H2O <=> D-Galactose + Galactan (R01105, EC 3.2.1.23). Catalysed by beta-galactosidase: LVJ94_01640, LVJ94_04470, LVJ94_05965, LVJ94_14285, LVJ94_31230, LVJ94_32495; beta-galactosidase: LVJ94_19765.
* alpha-D-Galactosyl-(1->3)-1D-myo-inositol <=> D-Galactose + myo-Inositol. alpha-D-Galactosyl-(1->3)-1D-myo-inositol + H2O <=> myo-Inositol + D-Galactose (R01194, EC 3.2.1.22). Catalysed by alpha-galactosidase: LVJ94_00150, LVJ94_29500, LVJ94_32100.
* Raffinose => Sucrose. Raffinose + H2O <=> D-Galactose + Sucrose (R01103, EC 3.2.1.22). Catalysed by alpha-galactosidase: LVJ94_00150, LVJ94_29500, LVJ94_32100.
* Sucrose => D-Glucose + D-Fructose. Sucrose + H2O <=> D-Fructose + D-Glucose (R00801, EC 3.2.1.20). Catalysed by alpha-glucosidase: LVJ94_01585, LVJ94_04320, LVJ94_28140, LVJ94_31190.
* Melibiose => D-Galactose + D-Glucose. Melibiose + H2O <=> D-Galactose + D-Glucose (R01101, EC 3.2.1.22). Catalysed by alpha-galactosidase: LVJ94_00150, LVJ94_29500, LVJ94_32100.
* Stachyose => D-Galactose + Raffinose. Stachyose + H2O <=> Raffinose + D-Galactose (R03634, EC 3.2.1.22). Catalysed by alpha-galactosidase: LVJ94_00150, LVJ94_29500, LVJ94_32100.
* D-Gal alpha 1->6D-Gal alpha 1->6D-Glucose => Melibiose + D-Galactose. D-Gal alpha 1->6D-Gal alpha 1->6D-Glucose + H2O <=> D-Galactose + Melibiose (R05549, EC 3.2.1.22). Catalysed by alpha-galactosidase: LVJ94_00150, LVJ94_29500, LVJ94_32100.
* D-Glucose 1-phosphate <=> UDP-glucose. UTP + D-Glucose 1-phosphate <=> Diphosphate + UDP-glucose (R00289, EC 2.7.7.9). Catalysed by UTP--glucose-1-phosphate uridylyltransferase: LVJ94_00125.
* D-Glucose 1-phosphate <=> alpha-D-Glucose 6-phosphate (R00959, EC 5.4.2.2). Catalysed by phosphomannomutase / phosphoglucomutase: LVJ94_45855.
* 3-beta-D-Galactosyl-sn-glycerol <=> Glycerol + D-Galactose. 3-beta-D-Galactosyl-sn-glycerol + H2O <=> D-Galactose + Glycerol (R01104, EC 3.2.1.22). Catalysed by alpha-galactosidase: LVJ94_00150, LVJ94_29500, LVJ94_32100.
* Epimelibiose <=> D-Mannose + D-Galactose. Epimelibiose + H2O <=> D-Mannose + D-Galactose (R01329, EC 3.2.1.22). Catalysed by alpha-galactosidase: LVJ94_00150, LVJ94_29500, LVJ94_32100.
* Melibiitol <=> D-Sorbitol + D-Galactose. Melibiitol + H2O <=> D-Sorbitol + D-Galactose (R02926, EC 3.2.1.22). Catalysed by alpha-galactosidase: LVJ94_00150, LVJ94_29500, LVJ94_32100.
* D-Galactosamine 6-phosphate => D-Tagatose 6-phosphate. D-Galactosamine 6-phosphate + H2O <=> D-Tagatose 6-phosphate + Ammonia (R08365, EC 3.5.99.-). Catalysed by D-galactosamine 6-phosphate deaminase/isomerase: LVJ94_17900.

Modules complete in this genome
* Galactose degradation, Leloir pathway, galactose => alpha-D-glucose-1P (M00632)
* UDP-Gal biosynthesis, Gal => UDP-Gal (M00554)
